Organism: Methanoculleus bourgensis MS2. Proteins placed by automatic annotation (unreviewed entries).

Sub-pathway: methane from methyl-coenzyme M
Step 1 of 1: coenzyme-B sulfoethylthiotransferase (EC 2.8.4.1). Genes: mcrA3 (BN140_1738, I7KDB2), mcrG1 (BN140_1522, I7KZS5), mcrG3 (BN140_1737, I7L043), mcrB1 (BN140_1524, I7LJY5), mcrB3 (BN140_1734, I7LK61), mcrA1 (BN140_1521, I7LMP5)
  coenzyme B + methyl-coenzyme M = coenzyme M-coenzyme B heterodisulfide + methane [RHEA:12532]

Pathway: methyl-coenzyme M reduction (one-carbon metabolism) in Methanoculleus bourgensis MS2.
